Organism: Beta vulgaris
Source: MapMan bin assignment (PLAZA 5.0)

Uridylyltransferase (1):
EL10Ac2g04700

Uridylyltransferase (1):
EL10Ac1g00917

MapMan bin: RNA processing > mRNA silencing > miRNA pathway > miRNA uridylation and cytidylation
Identifier: 16.9.2.9
Parent bin: RNA processing > mRNA silencing > miRNA pathway
Child terms with annotated genes: RNA processing > mRNA silencing > miRNA pathway > miRNA uridylation and cytidylation > uridylyltransferase (HESO1) (1); RNA processing > mRNA silencing > miRNA pathway > miRNA uridylation and cytidylation > uridylyltransferase (URT1) (1)
